A KEGG organism pathway
Organism: Sarcophilus harrisii (Tasmanian devil) (Eukaryotes > Animals > Mammals > other Metatheria)
Projected from a reference pathway through KEGG orthologs, so not all of it need apply to this organism.

[Interactions and regulation (reference wiring, genes placed by orthology)]
- CDH1 activates CTNNB1.
- CTNNB1 is linked to CTNNA3/CTNNA2/100930828 [CTNNA] and ARHGAP10 (relation type not given).
- ARHGAP10 activates ACTB group (ACTB, ACTG1, 100916712 [ACTB_G1], 100923807 [ACTB_G1]).
- CBL ubiquitinates MET.
- MET phosphorylates GAB1.
- GAB1 activates PIK3R1 group (PIK3R1, PIK3R2, PIK3R3, PIK3CB, PIK3CA, PIK3CD) and CRKL/CRK.
- PIK3R1 group activates CDC42.
- CDC42 activates WASL.
- WASL activates ACTR2 group (ACTR2, ACTR3B, ACTR3, ARPC5L, ARPC5, ARPC4, ARPC3, ARPC1A, ARPC1B, ARPC2).
- ACTR2 group activates ACTB group.
- CRKL/CRK activates DOCK1.
- DOCK1 activates RAC1.
- RAC1 activates WASF1/WASF2.
- WASF1/WASF2 activates ACTR2 group.
- SRC activates CTTN/HCLS1 and PTK2.
- CTTN/HCLS1 activates DNM3/DNM1/DNM2.
- PTK2 activates BCAR1.
- BCAR1 phosphorylates PXN.
- PXN activates ACTB group.
- FN1 activates ITGA5/ITGB1.
- ITGA5/ITGB1 activates ILK.
- ILK phosphorylates PXN.
- ARHGEF26 activates RHOG/100925648 [RHOG].
- RHOG/100925648 [RHOG] activates ELMO1/ELMO2/ELMO3.
- ELMO1/ELMO2/ELMO3 activates DOCK1.
- RHOA activates ACTB group.
- VCL activates ACTB group.

[Genes]
- CDH1 (100920258): cadherin-1 [K05689]
- CTNNB1 (100930636): catenin beta-1 isoform X1 [K02105]
- CTNNA3 (100921282): catenin alpha-3 isoform X1 [K05691]
- CTNNA2 (100925228): catenin alpha-2 isoform X1 [K05691]
- 100930828: catenin alpha-1 [K05691]
- ARHGAP10 (100917709): rho GTPase-activating protein 10 isoform X1 [K13736]
- MET (100917007): hepatocyte growth factor receptor [K05099; EC 2.7.10.1]
- GAB1 (100925463): GRB2-associated-binding protein 1 isoform X1 [K09593]
- PIK3R1 (100924976): phosphatidylinositol 3-kinase regulatory subunit alpha isoform X2 [K02649]
- PIK3R2 (100926892): phosphatidylinositol 3-kinase regulatory subunit beta [K02649]
- PIK3R3 (100935230): phosphatidylinositol 3-kinase regulatory subunit gamma isoform X1 [K02649]
- PIK3CB (100929811): phosphatidylinositol 4,5-bisphosphate 3-kinase catalytic subunit beta isoform [K00922; EC 2.7.1.153]
- PIK3CA (100932099): phosphatidylinositol 4,5-bisphosphate 3-kinase catalytic subunit alpha isoform [K00922; EC 2.7.1.153]
- PIK3CD (105749979): phosphatidylinositol 4,5-bisphosphate 3-kinase catalytic subunit delta isoform [K00922; EC 2.7.1.153]
- CRKL (100923581): crk-like protein [K04438]
- CRK (116423462): adapter molecule crk isoform X1 [K04438]
- DOCK1 (100915278): LOW QUALITY PROTEIN: dedicator of cytokinesis protein 1 [K13708]
- CDC42 (100918370): cell division control protein 42 homolog isoform X1 [K04393]
- RAC1 (100919657): ras-related C3 botulinum toxin substrate 1 isoform X1 [K04392]
- WASL (100926155): neural Wiskott-Aldrich syndrome protein [K23612]
- WASF1 (100921263): wiskott-Aldrich syndrome protein family member 1 isoform X1 [K05753]
- WASF2 (100927851): wiskott-Aldrich syndrome protein family member 2 [K05748]
- ACTR2 (100928345): actin-related protein 2 isoform X1 [K17260]
- ACTR3B (100920835): actin-related protein 3B isoform X1 [K18584]
- ACTR3 (100928704): actin-related protein 3 [K18584]
- ARPC1A (100922101): actin-related protein 2/3 complex subunit 1A isoform X1 [K05757]
- ARPC1B (100924548): actin-related protein 2/3 complex subunit 1B [K05757]
- ARPC2 (100921689): actin-related protein 2/3 complex subunit 2 isoform X2 [K05758]
- ARPC3 (100921837): actin-related protein 2/3 complex subunit 3 [K05756]
- ARPC4 (116421787): actin-related protein 2/3 complex subunit 4 [K05755]
- ARPC5L (100921388): actin-related protein 2/3 complex subunit 5-like protein [K05754]
- ARPC5 (100922309): actin-related protein 2/3 complex subunit 5 [K05754]
- 100916712: LOW QUALITY PROTEIN: actin, cytoplasmic 2 [K05692]
- ACTB (100919051): actin, cytoplasmic 1 [K05692]
- 100923807: actin, cytoplasmic type 5 [K05692]
- ACTG1 (100928302): actin, cytoplasmic 2 [K05692]
- SEPTIN1 (100926634): septin-1 isoform X1 [K13737]
- 100921588: septin-2 isoform X1 [K16942]
- SEPTIN2 (100922378): septin-2 [K16942]
- SEPTIN9 (100919426): septin-9 isoform X1 [K16938]
- SEPTIN12 (100925497): septin-12 isoform X1 [K16938]
- SEPTIN3 (100925632): neuronal-specific septin-3 isoform X1 [K16938]
- SEPTIN6 (100913721): septin-6 isoform X1 [K16939]
- SEPTIN8 (100915204): septin-8 isoform X1 [K16939]
- SEPTIN11 (100925901): septin-11 isoform X1 [K16939]
- 100931172: septin-8-like [K16939]
- CBL (100920890): E3 ubiquitin-protein ligase CBL [K04707; EC 2.3.2.27]
- SHC1 (100926921): SHC-transforming protein 1 isoform X4 [K06279]
- SHC2 (100917745): SHC-transforming protein 2 isoform X1 [K17447]
- SHC3 (100914800): SHC-transforming protein 3 isoform X1 [K17448]
- SHC4 (100927458): SHC-transforming protein 4 isoform X1 [K17449]
- CD2AP (100922138): CD2-associated protein isoform X6 [K13738]
- DNM3 (100925008): dynamin-3 isoform X1 [K01528; EC 3.6.5.5]
- DNM1 (100926536): dynamin-1 isoform X1 [K01528; EC 3.6.5.5]
- DNM2 (100925580): dynamin-2 isoform X1 [K23484; EC 3.6.5.5]
- CLTA (100926895): clathrin light chain A isoform X1 [K04644]
- CLTB (100933527): clathrin light chain B isoform X2 [K04645]
- CLTCL1 (100920538): clathrin heavy chain 2 isoform X1 [K04646]
- CLTC (100935396): clathrin heavy chain 1 isoform X1 [K04646]
- CAV1 (100916741): caveolin-1 isoform X1 [K06278]
- CAV2 (100916483): caveolin-2 [K12958]
- CAV3 (100922621): caveolin-3 [K12959]
- CTTN (100919804): src substrate cortactin isoform X1 [K06106]
- HCLS1 (100925593): hematopoietic lineage cell-specific protein [K06106]
- SRC (100926529): proto-oncogene tyrosine-protein kinase Src isoform X3 [K05704; EC 2.7.10.2]
- PTK2 (100933019): focal adhesion kinase 1 isoform X6 [K05725; EC 2.7.10.2]
- BCAR1 (116420956): breast cancer anti-estrogen resistance protein 1 [K05726]
- PXN (100917237): paxillin [K05760]
- FN1 (100927509): fibronectin isoform X4 [K05717]
- ITGA5 (100923187): integrin alpha-5 [K06484]
- ITGB1 (100913968): integrin beta-1 isoform X1 [K05719]
- ILK (100915068): integrin-linked protein kinase isoform X1 [K06272; EC 2.7.11.1]
- MAD2L2 (100924999): mitotic spindle assembly checkpoint protein MAD2B isoform X1 [K13728]
- ARHGEF26 (100921075): rho guanine nucleotide exchange factor 26 [K13744]
- 100925648: rho-related GTP-binding protein RhoG isoform X1 [K07863]
- RHOG (100932258): rho-related GTP-binding protein RhoG [K07863]
- ELMO1 (100915231): engulfment and cell motility protein 1 [K12366]
- ELMO2 (100924967): engulfment and cell motility protein 2 isoform X1 [K18985]
- ELMO3 (100932159): engulfment and cell motility protein 3 [K19241]
- RHOA (100921931): transforming protein RhoA [K04513]
- VCL (100918576): vinculin isoform X1 [K05700]

The pathway described above: Bacterial invasion of epithelial cells - Sarcophilus harrisii (Tasmanian devil)
KEGG pathway shr05100
Class: Human Diseases > Infectious disease: bacterial
